CTP biosynthesis via de novo pathway in Thioalkalivibrio paradoxus ARh 1

Class: Pyrimidine metabolism. Proteins placed by automatic annotation (unreviewed entries).

Sub-pathway: UDP from UMP (UMPK route)
Step 1 of 1: UMP kinase (EC 2.7.4.22). Genes: pyrH (THITH_10450, W0DJH8)
  UMP + ATP = UDP + ADP [RHEA:24400]

Sub-pathway: CTP from UDP
Step 2 of 2: CTP synthase (glutamine hydrolyzing) (EC 6.3.4.2). Genes: pyrG (THITH_07075, W0DM39)
  UTP + L-glutamine + ATP + H2O = CTP + L-glutamate + ADP + phosphate + 2 H(+) [RHEA:26426]
  L-glutamine + H2O = L-glutamate + NH4(+) [RHEA:15889]
  UTP + NH4(+) + ATP = CTP + ADP + phosphate + 2 H(+) [RHEA:16597]
